Carbohydrate-active enzymes of one genome, by CAZy family (locus or protein name [GenBank protein]).
Glycoside Hydrolases (GH) in 16 proteins; GlycosylTransferases (GT) in 16 proteins; Polysaccharide Lyases (PL) in 1 proteins; Carbohydrate Esterases (CE) in 4 proteins; Carbohydrate-Binding Modules (CBM) in 5 proteins

GH3
  Q4617_02785 (NagZ) [WLF73002.1]
GH23
  Q4617_14950 [WLF72285.1]
  Q4617_13285 [WLF71985.1]
  Q4617_11625 [WLF71691.1]
  Q4617_11610 [WLF71688.1]
  Q4617_14955 [WLF74094.1]
GH23+CBM50+CBM50+CBM50+CBM50+CBM50+CBM50+CBM50+CBM50
  Q4617_10915 [WLF71562.1]
GH24
  Q4617_09745 [WLF71346.1]
GH25
  Q4617_14860 [WLF72267.1]
GH103
  Q4617_16160 [WLF72489.1]
  Q4617_07195 (MltB) [WLF73758.1]
GH104
  Q4617_05600 [WLF73485.1]
GH108
  Q4617_05620 [WLF73489.1]
GHnc
  Q4617_05940 (MltG) [WLF73550.1]
  Q4617_07190 [WLF73757.1]
GT2
  Q4617_11540 (PgaC) [WLF71676.1]
  Q4617_11795 (PgaC) [WLF71723.1]
GT2+GT2
  Q4617_12935 [WLF71927.1]
GT4
  Q4617_15855 [WLF72434.1]
  Q4617_12920 [WLF71924.1]
  Q4617_12925 [WLF71925.1]
  Q4617_13065 [WLF71951.1]
GT19
  Q4617_08795 (LpxB) [WLF74046.1]
GT28
  Q4617_00830 (MurG) [WLF72662.1]
GT30
  Q4617_00960 [WLF72687.1]
GT51
  Q4617_11360 (MtgA) [WLF71647.1]
  Q4617_01670 (PonA) [WLF72806.1]
  Q4617_07525 (MrcB) [WLF73817.1]
GT119
  Q4617_14445 (FtsW) [WLF72191.1]
  Q4617_07200 (RodA) [WLF73759.1]
  Q4617_06295 (RodA) [WLF73612.1]
PLnc
  Q4617_15860 [WLF72435.1]
CE4
  Q4617_11800 (PgaB) [WLF71724.1]
  Q4617_17175 (PuuE) [WLF74166.1]
CE4+GH153
  Q4617_11545 (PgaB) [WLF74068.1]
CE11
  Q4617_00865 (LpxC) [WLF72669.1]
CBM50
  Q4617_00630 [WLF72622.1]
  Q4617_15110 [WLF72305.1]
  Q4617_04390 (LysM) [WLF73269.1]
  Q4617_06575 [WLF73658.1]

Name of this entry: Acinetobacter junii SC22.